L-methionine biosynthesis via de novo pathway in Pycnococcus provasolii

Class: Amino-acid biosynthesis. Proteins placed by automatic annotation (unreviewed entries).

Sub-pathway: L-homoserine from L-aspartate
Step 1 of 3: aspartate kinase (EC 2.7.2.4); homoserine dehydrogenase (EC 1.1.1.3). Genes: PPROV_000194700 (A0A830H9B0)
  L-aspartate + ATP = 4-phospho-L-aspartate + ADP [RHEA:23776]
  L-homoserine + NADP(+) = L-aspartate 4-semialdehyde + NADPH + H(+) [RHEA:15761]
Step 2 of 3: aspartate-semialdehyde dehydrogenase (EC 1.2.1.11). Genes: PPROV_001088900 (A0A830I342)
  L-aspartate 4-semialdehyde + phosphate + NADP(+) = 4-phospho-L-aspartate + NADPH + H(+) [RHEA:24284]
Step 3 of 3: homoserine dehydrogenase (EC 1.1.1.3). Genes: PPROV_000474100 (A0A830HFW8)
  L-homoserine + NADP(+) = L-aspartate 4-semialdehyde + NADPH + H(+) [RHEA:15761]

Sub-pathway: L-methionine from L-homocysteine (MetH route)
Step 1 of 1: methionine synthase (EC 2.1.1.13). Genes: PPROV_000731900 (A0A830HNS4)
  (6S)-5-methyl-5,6,7,8-tetrahydrofolate + L-homocysteine = (6S)-5,6,7,8-tetrahydrofolate + L-methionine [RHEA:11172]

Not placed at a step:
Other members. Genes: PPROV_001100600 (A0A830HZ34)
